One subsystem of Path2Models BMID000000142224, a genome-scale metabolic model of Kazachstania africana (strain ATCC 22294 / BCRC 22015 / CBS 2517 / CECT 1963 / NBRC 1671 / NRRL Y-8276): 5 reactions and 2 genes.
The model assigns no subsystems; reactions are grouped by the KEGG pathway of their KEGG reaction, so a group may be only a fragment of its pathway. Arrows are two-way because the pipeline did not curate directions.

1. R07896, EC 1.3.3.6
   FADH2 + OPC4-trans-2-enoyl-CoA <-> OPC4-CoA + FAD  (intracellular)
   Genes: POX1
   KEGG R07896

2. R07892, EC 1.3.3.6
   FADH2 + OPC6-trans-2-enoyl-CoA <-> OPC6-CoA + FAD  (intracellular)
   Genes: POX1
   KEGG R07892

3. R07888, EC 1.3.3.6
   FADH2 + OPC8-trans-2-enoyl-CoA <-> OPC8-CoA + FAD  (intracellular)
   Genes: POX1
   KEGG R07888

4. R07859, EC 3.1.1.4
   alpha-linolenate + 1-acylglycerophosphocholine <-> a 1,2-diacyl-sn-glycero-3-phosphocholine + H2O  (intracellular)
   Genes: TGL4
   KEGG R07859

5. R07860, EC 3.1.1.32
   2-acylglycerophosphocholine + alpha-linolenate <-> a 1,2-diacyl-sn-glycero-3-phosphocholine + H2O  (intracellular)
   Genes: TGL4
   KEGG R07860

Genes: POX1, TGL4

Subsystem: alpha-Linolenic acid metabolism